# Protein translocation > nucleus > nucleocytoplasmic transport > nuclear pore complex (NPC) > outer ring > scaffold nucleoporin (NUP96/MOS3)

Organism: Trochodendron aralioides
Source: MapMan bin assignment (PLAZA 5.0)

Genes assigned to this bin (2):
- TAR381G0623
- TAR625G0765

Identifier: 23.5.1.1.1.4
Parent bin: Protein translocation > nucleus > nucleocytoplasmic transport > nuclear pore complex (NPC) > outer ring
